# Novobiocin biosynthesis - Erwinia persicina
KEGG pathway epe00401
Organism: Erwinia persicina (Prokaryotes > Bacteria > Enterobacteria > Erwinia)
Genes are placed on KEGG's reference pathway by orthology. The organism may not use every step.
Class: Metabolism > Biosynthesis of other secondary metabolites

Reactions
* L-Tyrosine <=> 3-(4-Hydroxyphenyl)pyruvate. L-Tyrosine + 2-Oxoglutarate <=> 3-(4-Hydroxyphenyl)pyruvate + L-Glutamate (R00734, EC 2.6.1.1, 2.6.1.57, 2.6.1.9). Catalysed by aspartate aminotransferase: CI789_05450; aspartate aminotransferase: CI789_11035; histidinol-phosphate aminotransferase: CI789_04170; aromatic-amino-acid transaminase: CI789_17060.
* Prephenate => 3-(4-Hydroxyphenyl)pyruvate. Prephenate + NAD+ <=> 3-(4-Hydroxyphenyl)pyruvate + CO2 + NADH + H+ (R01728, EC 1.3.1.12). Catalysed by chorismate mutase / prephenate dehydrogenase: tyrA (CI789_00955).
